Organism: Zea mays
Source: MapMan bin assignment (MapMan store resource 537)

Genes assigned to this bin (5):
LOC100282640, Zm00001d017980, Zm00001d024613, Zm00001d034286, Zm00001d009104

MapMan bin: DNA damage response > homologous recombination repair (HR) > BRCC regulatory holo-complex > component BRCC45
Identifier: 14.3.1.4
Parent bin: DNA damage response > homologous recombination repair (HR) > BRCC regulatory holo-complex
